# One carbon pool by folate - Kangiella sediminilitoris
KEGG pathway ksd00670
Organism: Kangiella sediminilitoris (Prokaryotes > Bacteria > other Gammaproteobacteria > Kangiella)
Projected from a reference pathway through KEGG orthologs, so not all of it need apply to this organism.
Class: Metabolism > Metabolism of cofactors and vitamins

Cysteine biosynthesis, homocysteine + serine => cysteine (module M00338, complete in this genome)
(1) L-Serine + L-Homocysteine => L-Cystathionine. L-Serine + L-Homocysteine <=> L-Cystathionine + H2O (R01290, EC 4.2.1.22). Catalysed by cystathionine beta-synthase: KS2013_720.
(2) L-Cystathionine => L-Cysteine. L-Cystathionine + H2O <=> L-Cysteine + Ammonia + 2-Oxobutanoate (R01001, EC 4.4.1.1). Catalysed by cystathionine gamma-lyase: KS2013_722.

Methionine degradation (module M00035, partly present)
(1) L-Methionine => S-Adenosyl-L-methionine. Orthophosphate + Diphosphate + S-Adenosyl-L-methionine <=> ATP + L-Methionine + H2O (R00177, EC 2.5.1.6). Catalysed by S-adenosylmethionine synthetase: KS2013_2156.
(2) S-Adenosyl-L-methionine => S-Adenosyl-L-homocysteine. Reaction R04858. No gene is listed for this step.
(3) S-Adenosyl-L-homocysteine => L-Homocysteine. S-Adenosyl-L-homocysteine + H2O <=> Adenosine + L-Homocysteine (R00192, EC 3.13.2.1). Catalysed by adenosylhomocysteinase: KS2013_1629, KS2013_2157.
(4) L-Serine + L-Homocysteine => L-Cystathionine. Reaction R01290 (KS2013_720), as in step 1 of module M00338.

C1-unit interconversion, prokaryotes (module M00140, partly present)
(1) Tetrahydrofolate <=> 5,10-Methylenetetrahydrofolate. 5,10-Methylenetetrahydrofolate + Glycine + H2O <=> Tetrahydrofolate + L-Serine (R00945, EC 2.1.2.1). Catalysed by glycine hydroxymethyltransferase: KS2013_1953.
(2) 5,10-Methylenetetrahydrofolate <=> 5,10-Methenyltetrahydrofolate. 5,10-Methylenetetrahydrofolate + NADP+ <=> 5,10-Methenyltetrahydrofolate + NADPH (R01220, EC 1.5.1.5). Catalysed by methylenetetrahydrofolate dehydrogenase (NADP+) / methenyltetrahydrofolate cyclohydrolase: KS2013_615.
(3) 5,10-Methenyltetrahydrofolate <=> 10-Formyltetrahydrofolate. 5,10-Methenyltetrahydrofolate + H2O <=> 10-Formyltetrahydrofolate + H+ (R01655, EC 3.5.4.9). Catalysed by methylenetetrahydrofolate dehydrogenase (NADP+) / methenyltetrahydrofolate cyclohydrolase: KS2013_615.
(4) 10-Formyltetrahydrofolate <=> Tetrahydrofolate. Reaction R00943. No gene is listed for this step.

Further reactions
- 5-Methyltetrahydrofolate <=> Tetrahydrofolate. 5-Methyltetrahydrofolate + L-Homocysteine <=> Tetrahydrofolate + L-Methionine (R00946, EC 2.1.1.13). Catalysed by 5-methyltetrahydrofolate--homocysteine methyltransferase: KS2013_811.
- Tetrahydrofolate <=> 5,10-Methylenetetrahydrofolate. [Protein]-S8-aminomethyldihydrolipoyllysine + Tetrahydrofolate <=> Dihydrolipoylprotein + 5,10-Methylenetetrahydrofolate + Ammonia (R04125, EC 2.1.2.10). Catalysed by glycine cleavage system T protein (aminomethyltransferase): KS2013_159.
- 5,10-Methylenetetrahydrofolate <=> Dihydrofolate. dUMP + 5,10-Methylenetetrahydrofolate <=> Dihydrofolate + dTMP (R02101, EC 2.1.1.45). Catalysed by thymidylate synthase: KS2013_172.
- 5,10-Methylenetetrahydrofolate => 5-Methyltetrahydrofolate. 5-Methyltetrahydrofolate + NAD+ <=> 5,10-Methylenetetrahydrofolate + NADH + H+ (R07168, EC 1.5.1.54). Catalysed by methylenetetrahydrofolate reductase (NADH): KS2013_1337.
- 5,10-Methenyltetrahydrofolate => Folinic acid. Folinic acid <=> 5,10-Methenyltetrahydrofolate + H2O (R02300, EC 2.1.2.10). Catalysed by glycine cleavage system T protein (aminomethyltransferase): KS2013_159.
- 5,10-Methenyltetrahydrofolate => Tetrahydrofolate. 5'-Phosphoribosylglycinamide + 5,10-Methenyltetrahydrofolate + H2O <=> 5'-Phosphoribosyl-N-formylglycinamide + Tetrahydrofolate (R04326, EC 2.1.2.2). Catalysed by phosphoribosylglycinamide formyltransferase 1: KS2013_1410.
- 10-Formyltetrahydrofolate <=> Tetrahydrofolate. 10-Formyltetrahydrofolate + 5'-Phosphoribosylglycinamide <=> Tetrahydrofolate + 5'-Phosphoribosyl-N-formylglycinamide (R04325, EC 2.1.2.2). Catalysed by phosphoribosylglycinamide formyltransferase 1: KS2013_1410.
- 10-Formyltetrahydrofolate <=> Tetrahydrofolate. 10-Formyltetrahydrofolate + 1-(5'-Phosphoribosyl)-5-amino-4-imidazolecarboxamide <=> Tetrahydrofolate + 1-(5'-Phosphoribosyl)-5-formamido-4-imidazolecarboxamide (R04560, EC 2.1.2.3). Catalysed by phosphoribosylaminoimidazolecarboxamide formyltransferase / IMP cyclohydrolase: KS2013_2146.

Other genes on the map
- KS2013_161: glycine dehydrogenase [K00281; EC 1.4.4.2]
- KS2013_1732: dihydrolipoamide dehydrogenase [K00382; EC 1.8.1.4]
- KS2013_160: glycine cleavage system protein H [K02437]

Modules complete in this genome
- Cysteine biosynthesis, homocysteine + serine => cysteine (M00338)
- Glycine cleavage system (M00621)
